One subsystem of EMBL GEMs Corynebacterium pilosum DSM 20521, a genome-scale metabolic model of Corynebacterium pilosum DSM 20521: 12 reactions and 13 genes.
The model file names no subsystems; reactions are grouped by the subsystem or pathway that their identifiers have in BiGG, VMH, KEGG or MetaCyc, so a group may be only a fragment of its pathway.

reaction | equation | compartment | EC | gene rule | PMID
Aspartate kinase | L-Aspartate + ATP ⇌ 4-Phospho-L-aspartate + ADP | cytosol | 2.7.2.4 | WP_018581258.1 | -
Aspartate-semialdehyde dehydrogenase | L-Aspartate 4-semialdehyde + NADP+ + Phosphate ⇌ 4-Phospho-L-aspartate + H+ + NADPH | cytosol | 1.2.1.11 | WP_018581257.1 | -
Homoserine dehydrogenase (NADPH) | L-Homoserine + NADP+ ⇌ L-Aspartate 4-semialdehyde + H+ + NADPH | cytosol | 1.1.1.3 | WP_018580869.1 | -
Dihydrodipicolinate synthase | L-Aspartate 4-semialdehyde + Pyruvate → 2,3-Dihydrodipicolinate + H+ + 2 H2O | cytosol | - | WP_040429329.1 | -
Dihydrodipicolinate reductase (NADPH) | 2,3-Dihydrodipicolinate + H+ + NADPH → NADP+ + 2,3,4,5-Tetrahydrodipicolinate | cytosol | 1.3.1.26 | WP_018581150.1 | -
Tetrahydrodipicolinate succinylase | H2O + Succinyl-CoA + 2,3,4,5-Tetrahydrodipicolinate → CoA + N-Succinyl-2-L-amino-6-oxoheptanedioate | cytosol | 2.3.1.117 | WP_018580925.1 | -
Succinyldiaminopimelate transaminase | 2-Oxoglutarate + N-Succinyl-LL-2,6-diaminoheptanedioate ⇌ L-Glutamate + N-Succinyl-2-L-amino-6-oxoheptanedioate | cytosol | 2.6.1.17 | WP_018580930.1 or WP_018581713.1 | -
Homoserine kinase | ATP + L-Homoserine → ADP + H+ + O-Phospho-L-homoserine | cytosol | 2.7.1.39 | WP_018580868.1 | -
Threonine synthase | H2O + O-Phospho-L-homoserine → Phosphate + L-Threonine | cytosol | 4.2.3.1 | WP_018580669.1 | -
Succinyl-diaminopimelate desuccinylase | H2O + N-Succinyl-LL-2,6-diaminoheptanedioate → LL-2,6-Diaminoheptanedioate + Succinate | cytosol | 3.5.1.18 | WP_018582455.1 | -
Diaminopimelate epimerase | LL-2,6-Diaminoheptanedioate ⇌ Meso-2,6-Diaminoheptanedioate | cytosol | 5.1.1.7 | - | -
Diaminopimelate decarboxylase | Meso-2,6-Diaminoheptanedioate + H+ → CO2 + L-Lysine | cytosol | 4.1.1.20 | WP_018580870.1 or WP_018581783.1 | -

Genes: WP_018581257.1, WP_018581258.1, WP_018580870.1, WP_018581783.1, WP_018581150.1, WP_040429329.1, WP_018580869.1, WP_018580868.1, WP_018582455.1, WP_018580930.1, WP_018581713.1, WP_018580925.1, WP_018580669.1

Subsystem: Threonine and Lysine Metabolism